Clusters of the STRING functional association network
Organism: Populus trichocarpa

Magnesium-dependent protein serine/threonine phosphatase complex, and Serine/threonine-specific protein phosphatase/bis(5-nucleosyl)-tetraphosphatase: A0A2K1WQ04, A0A2K1WVB7, A0A2K1WWB1, A0A2K1X4D1, A0A2K1XDG7, A0A2K1XFL8, A0A2K1XJS8, A0A2K1XWF5, A0A2K1Y0Y4, A0A2K1Y124, A0A2K1Y7D1, A0A2K1Y9R4, A0A2K1YT84, A0A2K1YTW1, A0A2K1Z5B4, A0A2K1ZF75, A0A2K1ZJ73, A0A2K2A6W6, A0A2K2A7R4, A0A2K2ASB7, A0A2K2AWE1, A0A2K2B0A9, A0A2K2BGD9, A0A2K2BII2, A0A2K2BM98, A0A2K2C9R9, A0A3N7EYL3, A0A3N7F2E4, A0A3N7F9P6, A0A3N7FFI1, POPTR_T176900, A0A3N7G2C7, A9PGQ5_POPTR, B9GJG4_POPTR, B9GLH3_POPTR, B9GRN6_POPTR, B9GY91_POPTR, B9H8Q2_POPTR, B9HJ08_POPTR, B9HLA8_POPTR, B9HMM8_POPTR, B9HR26_POPTR, B9HT52_POPTR, B9HTC8_POPTR, B9HTC9_POPTR, B9HU82_POPTR, B9I197_POPTR, B9I333_POPTR, B9IDQ0_POPTR, B9IEI9_POPTR, B9IID3_POPTR, POPTR_T082300, B9IPA8_POPTR, B9IQA0_POPTR, B9MWI8_POPTR, B9N1B7_POPTR, U5FSI2_POPTR, U5GCP0_POPTR, U5GPC8_POPTR
Magnesium-dependent protein serine/threonine phosphatase complex, and Serine/Threonine protein phosphatase PP2A-like: A0A2K1WQ04, A0A2K1WVB7, A0A2K1WWB1, A0A2K1X4D1, A0A2K1XDG7, A0A2K1XJS8, A0A2K1XWF5, A0A2K1Y124, A0A2K1Y7D1, A0A2K1Y9R4, A0A2K1YT84, A0A2K1YTW1, A0A2K1Z5B4, A0A2K1ZF75, A0A2K1ZJ73, A0A2K2A6W6, A0A2K2A7R4, A0A2K2ASB7, A0A2K2AWE1, A0A2K2B0A9, A0A2K2BGD9, A0A2K2BII2, A0A2K2BM98, A0A2K2C9R9, A0A3N7EYL3, A0A3N7F9P6, A0A3N7FFI1, POPTR_T176900, A0A3N7G2C7, A9PGQ5_POPTR, B9GJG4_POPTR, B9GLH3_POPTR, B9GRN6_POPTR, B9GY91_POPTR, B9H8Q2_POPTR, B9HJ08_POPTR, B9HLA8_POPTR, B9HR26_POPTR, B9HTC8_POPTR, B9HTC9_POPTR, B9HU82_POPTR, B9I197_POPTR, B9I333_POPTR, B9IDQ0_POPTR, B9IEI9_POPTR, B9IID3_POPTR, POPTR_T082300, B9IPA8_POPTR, B9IQA0_POPTR, B9MWI8_POPTR, B9N1B7_POPTR, U5FSI2_POPTR, U5GCP0_POPTR, U5GPC8_POPTR
CTLA4 inhibitory signaling, and Cyclin A/B1/B2 associated events during G2/M transition: A0A2K1WVB7, A0A2K1WWB1, A0A2K1X4D1, A0A2K1XJS8, A0A2K1XWF5, A0A2K1Y124, A0A2K1Y9R4, A0A2K1YT84, A0A2K1ZJ73, A0A2K2A6W6, A0A2K2A7R4, A0A2K2ASB7, A0A2K2AWE1, A0A2K2B0A9, A0A2K2BII2, A0A2K2BM98, A0A2K2C9R9, A0A3N7F9P6, A0A3N7FFI1, A0A3N7G2C7, A9PGQ5_POPTR, B9GLH3_POPTR, B9GRN6_POPTR, B9GY91_POPTR, B9H8Q2_POPTR, B9HJ08_POPTR, B9HLA8_POPTR, B9HR26_POPTR, B9HTC8_POPTR, B9HTC9_POPTR, B9HU82_POPTR, B9I333_POPTR, POPTR_T082300, B9IPA8_POPTR, B9IQA0_POPTR, B9MWI8_POPTR, B9N1B7_POPTR, U5FSI2_POPTR, U5GCP0_POPTR, U5GPC8_POPTR
Cyclin A/B1/B2 associated events during G2/M transition, and Protein phosphatase 2A, regulatory B subunit, B56: A0A2K1WVB7, A0A2K1WWB1, A0A2K1XJS8, A0A2K1XWF5, A0A2K1Y124, A0A2K1Y9R4, A0A2K1YT84, A0A2K2A6W6, A0A2K2A7R4, A0A2K2ASB7, A0A2K2AWE1, A0A2K2B0A9, A0A2K2BII2, A0A2K2BM98, A0A2K2C9R9, A0A3N7F9P6, A0A3N7FFI1, A0A3N7G2C7, B9GLH3_POPTR, B9GRN6_POPTR, B9GY91_POPTR, B9H8Q2_POPTR, B9HJ08_POPTR, B9HLA8_POPTR, B9HR26_POPTR, B9HU82_POPTR, B9I333_POPTR, POPTR_T082300, B9IPA8_POPTR, B9IQA0_POPTR, B9MWI8_POPTR, B9N1B7_POPTR, U5FSI2_POPTR, U5GCP0_POPTR, U5GPC8_POPTR
Cyclin A/B1/B2 associated events during G2/M transition: A0A2K1WWB1, A0A2K1XJS8, A0A2K1XWF5, A0A2K1Y124, A0A2K1Y9R4, A0A2K1YT84, A0A2K2A6W6, A0A2K2A7R4, A0A2K2ASB7, A0A2K2B0A9, A0A2K2BII2, A0A2K2BM98, A0A2K2C9R9, A0A3N7F9P6, A0A3N7FFI1, A0A3N7G2C7, B9GLH3_POPTR, B9GRN6_POPTR, B9GY91_POPTR, B9H8Q2_POPTR, B9HJ08_POPTR, B9HR26_POPTR, B9HU82_POPTR, B9I333_POPTR, B9IPA8_POPTR, B9IQA0_POPTR, B9MWI8_POPTR, B9N1B7_POPTR, U5FSI2_POPTR, U5GPC8_POPTR
Cyclin A/B1/B2 associated events during G2/M transition: A0A2K1WWB1, A0A2K1XJS8, A0A2K1Y124, A0A2K1Y9R4, A0A2K1YT84, A0A2K2A6W6, A0A2K2B0A9, A0A2K2BII2, A0A2K2C9R9, A0A3N7F9P6, A0A3N7FFI1, A0A3N7G2C7, B9GLH3_POPTR, B9GRN6_POPTR, B9GY91_POPTR, B9H8Q2_POPTR, B9HJ08_POPTR, B9HU82_POPTR, B9I333_POPTR, B9IPA8_POPTR, B9IQA0_POPTR, B9MWI8_POPTR, B9N1B7_POPTR, U5FSI2_POPTR, U5GPC8_POPTR
Cyclin A/B1/B2 associated events during G2/M transition: A0A2K1WWB1, A0A2K1XJS8, A0A2K1Y124, A0A2K1Y9R4, A0A2K1YT84, A0A2K2A6W6, A0A2K2BII2, A0A3N7FFI1, B9GLH3_POPTR, B9GRN6_POPTR, B9GY91_POPTR, B9H8Q2_POPTR, B9HJ08_POPTR, B9I333_POPTR, B9IPA8_POPTR, B9IQA0_POPTR, B9N1B7_POPTR
Cyclin A/B1/B2 associated events during G2/M transition: A0A2K1WWB1, A0A2K1XJS8, A0A2K1Y124, A0A2K1Y9R4, A0A2K1YT84, A0A2K2A6W6, B9GY91_POPTR, B9H8Q2_POPTR, B9HJ08_POPTR, B9I333_POPTR, B9IPA8_POPTR, B9N1B7_POPTR
Cyclin A/B1/B2 associated events during G2/M transition: A0A2K1XJS8, A0A2K1YT84, A0A2K2A6W6, B9H8Q2_POPTR, B9HJ08_POPTR, B9I333_POPTR, B9IPA8_POPTR
Protein phosphatase 2A regulatory subunit PR55, and PP2A regulatory subunit B, EF-hand domain: A0A2K1WWB1, A0A2K1Y124, A0A2K1Y9R4, B9GY91_POPTR, B9N1B7_POPTR
Mixed, incl. Phosphatase activator activity, and TAP42-like family: A0A2K1WQ04, A0A2K1Y7D1, A0A2K1YTW1, A0A2K1Z5B4, A0A2K1ZF75, A0A2K2BGD9, A0A3N7EYL3, POPTR_T176900, B9GJG4_POPTR, B9I197_POPTR, B9IDQ0_POPTR, B9IEI9_POPTR, B9IID3_POPTR
Protein phosphatase 4 complex, and PTPA superfamily: A0A2K1WQ04, A0A2K1YTW1, A0A2K1ZF75, A0A2K2BGD9, B9I197_POPTR
TAP42-like family, and TIP41-like protein: A0A2K1Y7D1, A0A2K1Z5B4, B9IDQ0_POPTR, B9IEI9_POPTR, B9IID3_POPTR
SIT4 phosphatase-associated protein, and TIP41-like protein: A0A2K1Z138, A0A2K2AY08, A9PES0_POPTR, B9HK17_POPTR, U5GV10_POPTR
Mixed, incl. Serine-threonine protein phosphatase, N-terminal, and NUFIP1-like: A0A2K1WXZ8, A0A2K1YZR1, A0A2K1Z4J1, A0A2K1Z5A3, A0A2K1Z9X2, A0A2K1ZPM9, A0A2K1ZS75, A0A3N7EWI6, A0A3N7H116, B9GFE2_POPTR, B9GJ75_POPTR, B9HPC1_POPTR, B9I7C9_POPTR, B9IP96_POPTR, B9NAR9_POPTR, U5G9P1_POPTR
Protein phosphatase inhibitor  , and Serine-threonine protein phosphatase, N-terminal: A0A2K1WXZ8, A0A2K1ZS75, A0A3N7EWI6, A0A3N7H116, B9NAR9_POPTR, U5G9P1_POPTR
NUFIP1-like, and Serine-threonine protein phosphatase, N-terminal: A0A2K1YZR1, A0A2K1Z9X2, B9GFE2_POPTR, B9GJ75_POPTR, B9HPC1_POPTR, B9IP96_POPTR
Epoxide hydrolase-like: A0A2K1Y5C5, A0A2K1Z6G6, POPTR_T121700, A0A3N7FZA5, A0A3N7HMR9, A9PBN3_POPTR, B9H0S0_POPTR, B9HF08_POPTR, B9HYK8_POPTR, B9I7B7_POPTR, B9MXN8_POPTR
Epoxide hydrolase-like: A0A2K1Y5C5, A0A3N7FZA5, A0A3N7HMR9, B9H0S0_POPTR, B9HYK8_POPTR, B9MXN8_POPTR
Centrosome localization, and Serine/threonine-protein phosphatase 2A regulatory subunit B subunit gamma: A0A2K1YMM9, A0A2K1ZL63, A0A2K2BQ33, B9II16_POPTR, B9N6X4_POPTR, U5GEF2_POPTR
Mixed, incl. Endonucleolytic cleavage in ITS1 to separate SSU-rRNA from 5.8S rRNA and LSU-rRNA from tricistronic rRNA transcript (SSU-rRNA, 5.8S rRNA, LSU-rRNA), and Fcf1: POPTR_T066700, A0A2K1Z8M4, A0A2K1ZQ95, B9GIL4_POPTR, B9GKN6_POPTR, B9MUI7_POPTR
Acylglycerol catabolic process, and Phosphatidic acid biosynthetic process: A0A2K2A4G5, A0A2K2ALF0, A0A2K2B094, A9PFI5_POPTR, B9GRG2_POPTR, B9HCQ7_POPTR
Mixed, incl. Prolyl 4-hydroxylase, and Calcium-dependent cysteine-type endopeptidase activity: A0A2K1X3B3, A0A2K1X4L1, A0A2K1XKZ4, A0A2K1XLJ3, A0A2K1YDG9, A0A2K1Z575, A0A2K1ZGB4, A0A2K1ZPN4, A0A2K2AJQ7, A0A2K2ALY4, A0A2K2AST5, A0A2K2AXF4, A0A2K2AXK2, A0A2K2BAU9, A0A2K2BZT3, A0A2K2C5B2, A0A2K2C5T2, A0A3N7ENB7, A0A3N7EZ11, A0A3N7F6E2, A0A3N7FPG9, A0A3N7FVJ3, A0A3N7G3D6, A0A3N7H099, A0A3N7HC83, A9P8U3_POPTR, A9PBY9_POPTR, A9PH87_POPTR, A9PI42_POPTR, B9GHQ3_POPTR, B9GT06_POPTR, B9GU89_POPTR, B9GZX7_POPTR, B9H956_POPTR, B9HEC7_POPTR, B9HKC0_POPTR, B9HM91_POPTR, B9HU95_POPTR, B9HW71_POPTR, B9IJQ5_POPTR, B9IQX6_POPTR, B9MXA8_POPTR, B9NA48_POPTR, U5FM30_POPTR, U5G5J3_POPTR
Mixed, incl. Calcium-dependent cysteine-type endopeptidase activity, and Probable calcium-binding protein CML48/49/50: A0A2K1X3B3, A0A2K1ZGB4, A0A2K2AJQ7, A0A2K2AXF4, A0A2K2AXK2, A0A2K2BAU9, A0A2K2C5T2, A0A3N7EZ11, A0A3N7FVJ3, A0A3N7G3D6, A0A3N7H099, A0A3N7HC83, A9P8U3_POPTR, A9PBY9_POPTR, A9PH87_POPTR, A9PI42_POPTR, B9GHQ3_POPTR, B9GT06_POPTR, B9HEC7_POPTR, B9HKC0_POPTR, B9HU95_POPTR, B9HW71_POPTR, B9IQX6_POPTR, U5G5J3_POPTR
Mixed, incl. Calcium-dependent cysteine-type endopeptidase activity, and Probable calcium-binding protein CML48/49/50: A0A2K1X3B3, A0A2K1ZGB4, A0A2K2AXF4, A0A2K2AXK2, A0A2K2BAU9, A0A3N7FVJ3, A0A3N7H099, A0A3N7HC83, A9P8U3_POPTR, A9PBY9_POPTR, A9PH87_POPTR, A9PI42_POPTR, B9HEC7_POPTR, B9HKC0_POPTR, B9HU95_POPTR, B9HW71_POPTR, B9IQX6_POPTR, U5G5J3_POPTR
Calcium-dependent cysteine-type endopeptidase activity, and Probable calcium-binding protein CML48/49/50: A0A2K1X3B3, A0A2K1ZGB4, A0A2K2AXF4, A0A2K2AXK2, A0A2K2BAU9, A0A3N7FVJ3, A0A3N7H099, A9P8U3_POPTR, A9PBY9_POPTR, B9HEC7_POPTR, B9HW71_POPTR, U5G5J3_POPTR
Calcium-dependent cysteine-type endopeptidase activity, and Probable calcium-binding protein CML48/49/50: A0A2K1X3B3, A0A2K1ZGB4, A0A2K2AXF4, A9P8U3_POPTR, A9PBY9_POPTR, B9HEC7_POPTR
Mixed, incl. WUSCHEL-related homeobox 11-like, and TRAM/LAG1/CLN8 homology domain: A0A3N7HC83, A9PH87_POPTR, B9HKC0_POPTR, B9HU95_POPTR, B9IQX6_POPTR
Prolyl 4-hydroxylase, and Proline catabolic process: A0A2K1X4L1, A0A2K1YDG9, A0A2K1Z575, A0A2K1ZPN4, A0A2K2AST5, A0A2K2BZT3, A0A2K2C5B2, A0A3N7ENB7, B9GU89_POPTR, B9GZX7_POPTR, B9H956_POPTR, B9HM91_POPTR, B9IJQ5_POPTR, B9MXA8_POPTR, U5FM30_POPTR
Proline catabolic process, and Prolyl 4-hydroxylase: A0A2K1YDG9, A0A2K1Z575, A0A2K1ZPN4, A0A2K2AST5, A0A2K2BZT3, A0A2K2C5B2, A0A3N7ENB7, B9GZX7_POPTR, B9H956_POPTR, U5FM30_POPTR
Mixed, incl. Proline catabolism, and Pyrroline-5-carboxylate reductase, catalytic, N-terminal: A0A2K1YDG9, A0A2K1ZPN4, A0A2K2C5B2, B9H956_POPTR, U5FM30_POPTR
Mixed, incl. WD repeat-containing protein DCAF7-like, and Peptidyl-threonine modification: A0A2K1X2G2, A0A2K1X640, A0A2K1XDT7, A0A2K1XHD6, A0A2K1XPM1, A0A2K1XPV7, A0A2K1XUN1, A0A2K1XW73, A0A2K1Y2J2, A0A2K1Y730, A0A2K1YJW6, A0A2K1YQ68, A0A2K1YWG6, A0A2K1YY14, A0A2K1ZD36, A0A2K1ZHJ0, A0A2K1ZP77, A0A2K1ZPY8, A0A2K1ZSH0, A0A2K1ZX22, A0A2K2A2A6, A0A2K2A2I8, A0A2K2AE45, A0A2K2AEP2, A0A2K2AVZ7, A0A2K2B8L0, A0A2K2B952, A0A2K2BMJ4, A0A2K2BS58, A0A2K2C5T8, A0A3N7FXN3, A0A3N7G0U9, A0A3N7G8H8, A0A3N7I407, A9P8Q4_POPTR, B9GNV8_POPTR, B9GRP0_POPTR, B9GSD9_POPTR, B9GTC9_POPTR, B9HBX4_POPTR, B9HKH3_POPTR, B9HKQ2_POPTR, B9I294_POPTR, B9I4W2_POPTR, B9IA35_POPTR, B9IAP9_POPTR, B9IIS0_POPTR, B9INT7_POPTR, B9INT9_POPTR, B9N3A5_POPTR, B9N5V3_POPTR, U5GUI1_POPTR, POPTR_T020900
Mixed, incl. WD repeat-containing protein DCAF7-like, and Peptidyl-threonine modification: A0A2K1X2G2, A0A2K1X640, A0A2K1XHD6, A0A2K1XPM1, A0A2K1XPV7, A0A2K1XUN1, A0A2K1XW73, A0A2K1Y2J2, A0A2K1YJW6, A0A2K1YQ68, A0A2K1YWG6, A0A2K1YY14, A0A2K1ZD36, A0A2K1ZHJ0, A0A2K1ZP77, A0A2K1ZPY8, A0A2K1ZSH0, A0A2K2A2A6, A0A2K2A2I8, A0A2K2AE45, A0A2K2AEP2, A0A2K2AVZ7, A0A2K2B8L0, A0A2K2BMJ4, A0A2K2BS58, A0A2K2C5T8, A0A3N7G0U9, A0A3N7G8H8, A0A3N7I407, A9P8Q4_POPTR, B9GNV8_POPTR, B9GRP0_POPTR, B9GSD9_POPTR, B9GTC9_POPTR, B9HBX4_POPTR, B9HKH3_POPTR, B9HKQ2_POPTR, B9I294_POPTR, B9I4W2_POPTR, B9IA35_POPTR, B9IAP9_POPTR, B9IIS0_POPTR, B9INT7_POPTR, B9INT9_POPTR, B9N3A5_POPTR, B9N5V3_POPTR, U5GUI1_POPTR, POPTR_T020900
Mixed, incl. Protein kinase, C-terminal, and Regulation of mitotic cytokinetic process: A0A2K1X640, A0A2K1XHD6, A0A2K1XPM1, A0A2K1XUN1, A0A2K1XW73, A0A2K1YJW6, A0A2K1YQ68, A0A2K1YY14, A0A2K1ZHJ0, A0A2K1ZP77, A0A2K1ZSH0, A0A2K2A2A6, A0A2K2A2I8, A0A2K2B8L0, A0A2K2BMJ4, A0A2K2BS58, A0A2K2C5T8, A0A3N7I407, A9P8Q4_POPTR, B9GNV8_POPTR, B9GRP0_POPTR, B9GSD9_POPTR, B9HKH3_POPTR, B9HKQ2_POPTR, B9IAP9_POPTR, B9INT7_POPTR, B9INT9_POPTR, U5GUI1_POPTR, POPTR_T020900
Mixed, incl. Regulation of mitotic cytokinetic process, and Protein kinase, C-terminal: A0A2K1X640, A0A2K1XHD6, A0A2K1XUN1, A0A2K1XW73, A0A2K1YJW6, A0A2K1YQ68, A0A2K1YY14, A0A2K2A2A6, A0A2K2A2I8, A0A2K2B8L0, A0A2K2BMJ4, A0A2K2BS58, A0A2K2C5T8, A0A3N7I407, A9P8Q4_POPTR, B9GNV8_POPTR, B9GRP0_POPTR, B9GSD9_POPTR, B9HKQ2_POPTR, B9IAP9_POPTR, B9INT7_POPTR, B9INT9_POPTR, U5GUI1_POPTR, POPTR_T020900
Regulation of mitotic cytokinetic process, and TBC/RABGAPs: A0A2K1XHD6, A0A2K1XW73, A0A2K1YJW6, A0A2K1YY14, A0A2K2BMJ4, A0A2K2C5T8, B9IAP9_POPTR, B9INT7_POPTR, B9INT9_POPTR, U5GUI1_POPTR
Small GTPase Tem1/Spg1, and Negative regulation of RNA catabolic process: A0A2K1XHD6, A0A2K1YJW6, A0A2K1YY14, B9IAP9_POPTR, U5GUI1_POPTR
Mixed, incl. Signaling by Hippo, and Protein kinase, C-terminal: A0A2K1X640, A0A2K1YQ68, A0A2K2A2A6, A0A2K2A2I8, A0A2K2B8L0, A0A3N7I407, A9P8Q4_POPTR, B9GNV8_POPTR, B9GRP0_POPTR, B9HKQ2_POPTR, POPTR_T020900
Mixed, incl. Signaling by Hippo, and Site of polarized growth: A0A2K1X640, A0A2K2A2A6, A0A2K2A2I8, A0A3N7I407, A9P8Q4_POPTR, B9HKQ2_POPTR
Mixed, incl. CarD-like/TRCF domain, and DDX47/Rrp3, DEAD-box helicase domain: A0A2K1YPI2, A0A2K2BLQ7, B9H9R7_POPTR, B9HI54_POPTR, B9IA74_POPTR
